# Glutathione metabolism - Nicotiana attenuata (coyote tobacco)
KEGG pathway nau00480
Organism: Nicotiana attenuata (coyote tobacco) (Eukaryotes > Plants > Eudicots > Nightshade family)
Projected from a reference pathway through KEGG orthologs, so not all of it need apply to this organism.
Class: Metabolism > Metabolism of other amino acids

## Glutathione biosynthesis, glutamate => glutathione (module M00118, complete in this genome)
Step 1: L-Glutamate => gamma-L-Glutamyl-L-cysteine. ATP + L-Glutamate + L-Cysteine <=> ADP + Orthophosphate + gamma-L-Glutamyl-L-cysteine (R00894, EC 6.3.2.2). Catalysed by glutamate---cysteine ligase: 109242261.
Step 2: gamma-L-Glutamyl-L-cysteine => Glutathione. ATP + gamma-L-Glutamyl-L-cysteine + Glycine <=> ADP + Orthophosphate + Glutathione (R00497, EC 6.3.2.3). Catalysed by glutathione synthase: 109221207.

## Further reactions
- gamma-L-Glutamyl-L-cysteine => L-Cysteine + 5-Oxoproline. gamma-L-Glutamyl-L-cysteine <=> 5-Oxoproline + L-Cysteine (R02743, EC 4.3.2.9). Catalysed by gamma-glutamylcyclotransferase, plant: 109238253, 109213980, 109205458.
- 5-Oxoproline => L-Glutamate. ATP + 5-Oxoproline + 2 H2O <=> ADP + Orthophosphate + L-Glutamate (R00251, EC 3.5.2.9). Catalysed by 5-oxoprolinase (ATP-hydrolysing): 109229516.
- NADPH + Glutathione disulfide => NADP+ + Glutathione. 2 Glutathione + NADP+ <=> Glutathione disulfide + NADPH + H+ (R00115, EC 1.8.1.7). Catalysed by glutathione reductase (NADPH): 109225446, 109218532.
- Glutathione => Glutathione disulfide. Hydrogen peroxide + 2 Glutathione <=> Glutathione disulfide + 2 H2O (R00274, EC 1.11.1.9). Catalysed by glutathione peroxidase: 109212236, 109241842, 109242266, 109216516, 109209957.
- Glutathione => Cys-Gly + L-Glutamate. Glutathione + H2O <=> Cys-Gly + L-Glutamate (R00494, EC 3.4.19.13). Catalysed by gamma-glutamyltranspeptidase / glutathione hydrolase / leukotriene-C4 hydrolase: 109208994, 109218703.
- Cys-Gly => Glycine + L-Cysteine. Cys-Gly + H2O <=> L-Cysteine + Glycine (R00899, EC 3.4.11.1, 3.4.11.2). Catalysed by leucyl aminopeptidase: 109226455; aminopeptidase N: 109221368.
- Glutathione <=> Glutathione disulfide. Dehydroascorbate + 2 Glutathione <=> Glutathione disulfide + Ascorbate (R01108, EC 1.8.5.1). Catalysed by glutathione dehydrogenase/transferase: 109218056, 109213372.
- Glutathione + L-Amino acid => (5-L-Glutamyl)-L-amino acid + Cys-Gly. Glutathione + L-Amino acid <=> Cys-Gly + (5-L-Glutamyl)-L-amino acid (R01262, EC 2.3.2.2). Catalysed by gamma-glutamyltranspeptidase / glutathione hydrolase / leukotriene-C4 hydrolase: 109208994, 109218703.
- (5-L-Glutamyl)-L-amino acid <=> 5-Oxoproline + L-Amino acid (R03749, EC 4.3.2.9). Catalysed by gamma-glutamylcyclotransferase, plant: 109238253, 109213980, 109205458.
- RX + Glutathione => R-S-Glutathione. RX + Glutathione <=> Halide + R-S-Glutathione (R03522, EC 2.5.1.18). Catalysed by glutathione S-transferase: 109244469, 109208175, 109208178, 109211497, 109215805, 109241843, 109213349, 109217889, 109211651, 109211657, 109211660, 109217170, 109218309, 109239663, 109242404, 109242415, 109225329, 109217970, 109221355, 109223724, 109229406, 109232815, 109232816, 109230709, 109237400, 109213490, 109217981, 109217983, 109220272, 109229456, 109229553, 109229558, 109224664, 109224665, 109226969, 109235648, 109217103, 109217104, 109227459, 109220969, 109219610, 109229936, 109240299, 109208691, 109222237, 109218557, 109219718, 109231422, 109225530, 109225531, 109218556; glutathione dehydrogenase/transferase: 109218056, 109213372.
- R-S-Glutathione => R-S-Cysteinylglycine + L-Glutamate. R-S-Glutathione + H2O <=> R-S-Cysteinylglycine + L-Glutamate (R03916, EC 2.3.2.2). Catalysed by gamma-glutamyltranspeptidase / glutathione hydrolase / leukotriene-C4 hydrolase: 109208994, 109218703.
- R-S-Cysteinylglycine => S-Substituted L-cysteine + Glycine. R-S-Cysteinylglycine + H2O <=> S-Substituted L-cysteine + Glycine (R04951, EC 3.4.11.1, 3.4.11.2). Catalysed by leucyl aminopeptidase: 109226455; aminopeptidase N: 109221368.
- Glutathione => Glutathione disulfide. 2 Glutathione + ROOH <=> Glutathione disulfide + H2O + ROH (R12578, EC 1.11.1.27). Catalysed by peroxiredoxin 6: 109220181, 109209348, 109219378.
- Tryparedoxin => Tryparedoxin disulfide. 2'-Deoxyribonucleoside diphosphate + Tryparedoxin disulfide + H2O <=> Ribonucleoside diphosphate + Tryparedoxin (R08363, EC 1.17.4.1). Catalysed by ribonucleoside-diphosphate reductase subunit M1: 109242226, 109238566; ribonucleoside-diphosphate reductase subunit M2: 109208108.
- Trypanothione => Trypanothione disulfide. 2'-Deoxyribonucleoside diphosphate + Trypanothione disulfide + H2O <=> Ribonucleoside diphosphate + Trypanothione (R08364, EC 1.17.4.1). Catalysed by ribonucleoside-diphosphate reductase subunit M1: 109242226, 109238566; ribonucleoside-diphosphate reductase subunit M2: 109208108.
- NADP+ => NADPH. Isocitrate + NADP+ <=> 2-Oxoglutarate + CO2 + NADPH + H+ (R00267, EC 1.1.1.42). Catalysed by isocitrate dehydrogenase: 109223985, 109238321, 109226565, 109206363.
- NADP+ => NADPH. 6-Phospho-D-gluconate + NADP+ <=> D-Ribulose 5-phosphate + CO2 + NADPH + H+ (R01528, EC 1.1.1.44). Catalysed by 6-phosphogluconate dehydrogenase: 109240206, 109219470, 109205286.
- NADP+ => NADPH. beta-D-Glucose 6-phosphate + NADP+ <=> D-Glucono-1,5-lactone 6-phosphate + NADPH + H+ (R02736, EC 1.1.1.363, 1.1.1.49). Catalysed by glucose-6-phosphate 1-dehydrogenase: 109216646, 109211987, 109214062.
- Ascorbate => Dehydroascorbate. Ascorbate + Hydrogen peroxide <=> Dehydroascorbate + 2 H2O (R00644, EC 1.11.1.11). Catalysed by L-ascorbate peroxidase: 109215800, 109238727, 109229383, 109209066, 109208242, 109208522, 109208525, 109208571.
- L-Ornithine => Putrescine. L-Ornithine <=> Putrescine + CO2 (R00670, EC 4.1.1.17). Catalysed by ornithine decarboxylase: 109224818, 109206482.
- Putrescine => Spermidine. S-Adenosylmethioninamine + Putrescine <=> 5'-Methylthioadenosine + Spermidine (R01920, EC 2.5.1.16). Catalysed by spermidine synthase: 109213904, 109235629, 109223522.
- Cadaverine => Aminopropylcadaverine. S-Adenosylmethioninamine + Cadaverine <=> 5'-Methylthioadenosine + Aminopropylcadaverine (R08359, EC 2.5.1.16). Catalysed by spermidine synthase: 109213904, 109235629, 109223522.

## Modules complete in this genome
- Glutathione biosynthesis, glutamate => glutathione (M00118)
